Pathway: Biotin metabolism - Haliotis asinina (tropical abalone)
KEGG pathway hasi00780
Organism: Haliotis asinina (tropical abalone) (Eukaryotes > Animals > other Protostomes > Mollusks)
Derived from the reference map by orthology, which does not show that the pathway is active here.
Only part of this genome's gene assignments is listed here.
Class: Metabolism > Metabolism of cofactors and vitamins

[Reactions]
  Malonyl-[acp] methyl ester => 3-Ketoglutaryl-[acp] methyl ester. Malonyl-[acp] methyl ester + Malonyl-[acyl-carrier protein] <=> 3-Ketoglutaryl-[acp] methyl ester + CO2 + Acyl-carrier protein (R10115, EC 2.3.1.179). Catalysed by 3-oxoacyl-[acyl-carrier-protein] synthase II: 137293741.
  Glutaryl-[acp] methyl ester => 3-Ketopimeloyl-[acp] methyl ester. Glutaryl-[acp] methyl ester + Malonyl-[acyl-carrier protein] <=> 3-Ketopimeloyl-[acp] methyl ester + CO2 + Acyl-carrier protein (R10119, EC 2.3.1.179). Catalysed by 3-oxoacyl-[acyl-carrier-protein] synthase II: 137293741.
  Biotin => Biotinyl-5'-AMP. ATP + Biotin <=> Diphosphate + Biotinyl-5'-AMP (R01074, EC 6.3.4.10, 6.3.4.11, 6.3.4.15, 6.3.4.9). Catalysed by biotin---protein ligase: 137259780.
  Biotinyl-5'-AMP => Holo-[carboxylase]. Biotinyl-5'-AMP + Apo-[carboxylase] <=> AMP + Holo-[carboxylase] (R05145, EC 6.3.4.10, 6.3.4.11, 6.3.4.15, 6.3.4.9). Catalysed by biotin---protein ligase: 137259780.
